One subsystem of AGORA2 Loktanella vestfoldensis SMR4r, a genome-scale metabolic model of Loktanella vestfoldensis SMR4r, version 2.01: 18 reactions and 4 genes.
Reactions are grouped by the subsystem they have in other AGORA2 strains.

- L-alanyl-L-aspartate + H2O <-> L-alanine + L-aspartate in the cytoplasm. Hydrolysis of L-alanyl-L-aspartate (EC 3.4.11.23), encoded by LOKVESSMR4R_RS14705 or LOKVESSMR4R_RS08035 or LOKVESSMR4R_RS16185 or LOKVESSMR4R_RS14380.
- L-alanyl-L-glutamine + H2O <-> L-alanine + L-glutamine in the cytoplasm. Hydrolysis of L-alanyl-L-glutamine (EC 3.4.11.23), encoded by LOKVESSMR4R_RS14705 or LOKVESSMR4R_RS08035 or LOKVESSMR4R_RS16185 or LOKVESSMR4R_RS14380.
- L-alanyl-L-glutamate + H2O <-> L-alanine + L-glutamate in the cytoplasm. Hydrolysis of L-alanyl-L-glutamate (EC 3.4.11.23), encoded by LOKVESSMR4R_RS14705 or LOKVESSMR4R_RS08035 or LOKVESSMR4R_RS16185 or LOKVESSMR4R_RS14380.
- L-alanylglycine + H2O <-> L-alanine + Glycine in the cytoplasm. Hydrolysis of L-alanylglycine (EC 3.4.11.23), encoded by LOKVESSMR4R_RS14705 or LOKVESSMR4R_RS08035 or LOKVESSMR4R_RS16185 or LOKVESSMR4R_RS14380.
- L-alanyl-L-histidine + H2O <-> L-alanine + L-histidine in the cytoplasm. Hydrolysis of L-alanyl-L-histidine (EC 3.4.11.23), encoded by LOKVESSMR4R_RS14705 or LOKVESSMR4R_RS08035 or LOKVESSMR4R_RS16185 or LOKVESSMR4R_RS14380.
- L-alanyl-L-leucine + H2O <-> L-alanine + L-leucine in the cytoplasm. Hydrolysis of L-alanyl-L-leucine (EC 3.4.11.23), encoded by LOKVESSMR4R_RS14705 or LOKVESSMR4R_RS08035 or LOKVESSMR4R_RS16185 or LOKVESSMR4R_RS14380.
- L-alanyl-L-threonine + H2O <-> L-alanine + L-threonine in the cytoplasm. Hydrolysis of L-alanyl-L-threonine (EC 3.4.11.23), encoded by LOKVESSMR4R_RS14705 or LOKVESSMR4R_RS08035 or LOKVESSMR4R_RS16185 or LOKVESSMR4R_RS14380.
- H2O + L-methionyl-L-alanine <-> L-alanine + L-methionine in the cytoplasm. Hydrolysis of L-methionyl-L-alanine (EC 3.4.11.23), encoded by LOKVESSMR4R_RS14705 or LOKVESSMR4R_RS08035 or LOKVESSMR4R_RS16185 or LOKVESSMR4R_RS14380.
- Glycyl-L-methionine + H2O <-> Glycine + L-methionine in the cytoplasm. Hydrolysis of Glycyl-L-methionine (EC 3.4.11.23), encoded by LOKVESSMR4R_RS14705 or LOKVESSMR4R_RS08035 or LOKVESSMR4R_RS16185 or LOKVESSMR4R_RS14380.
- Glycyl-L-asparagine + H2O <-> L-asparagine + Glycine in the cytoplasm. Hydrolysis of Glycyl-L-asparagine (EC 3.4.11.23), encoded by LOKVESSMR4R_RS14705 or LOKVESSMR4R_RS08035 or LOKVESSMR4R_RS16185 or LOKVESSMR4R_RS14380.
- Glycyl-L-aspartate + H2O <-> L-aspartate + Glycine in the cytoplasm. Hydrolysis of Glycyl-L-aspartate (EC 3.4.11.23), encoded by LOKVESSMR4R_RS14705 or LOKVESSMR4R_RS08035 or LOKVESSMR4R_RS16185 or LOKVESSMR4R_RS14380.
- Glycyl-L-glutamine + H2O <-> L-glutamine + Glycine in the cytoplasm. Hydrolysis of Glycyl-L-glutamine (EC 3.4.11.23), encoded by LOKVESSMR4R_RS14705 or LOKVESSMR4R_RS08035 or LOKVESSMR4R_RS16185 or LOKVESSMR4R_RS14380.
- Glycyl-L-glutamate + H2O <-> L-glutamate + Glycine in the cytoplasm. Hydrolysis of Glycyl-L-glutamate (EC 3.4.11.23), encoded by LOKVESSMR4R_RS14705 or LOKVESSMR4R_RS08035 or LOKVESSMR4R_RS16185 or LOKVESSMR4R_RS14380.
- Glycylleucine + H2O <-> Glycine + L-leucine in the cytoplasm. Hydrolysis of Glycylleucine (EC 3.4.11.2), encoded by LOKVESSMR4R_RS14705 or LOKVESSMR4R_RS08035 or LOKVESSMR4R_RS16185 or LOKVESSMR4R_RS14380.
- Glycylphenylalanine + H2O <-> Glycine + L-phenylalanine in the cytoplasm. Hydrolysis of Glycylphenylalanine (EC 3.4.11.2), encoded by LOKVESSMR4R_RS14705 or LOKVESSMR4R_RS08035 or LOKVESSMR4R_RS16185 or LOKVESSMR4R_RS14380.
- Glycylproline + H2O <-> Glycine + L-proline in the cytoplasm. Hydrolysis of Prolylglycine (EC 3.4.13.18), encoded by LOKVESSMR4R_RS14705 or LOKVESSMR4R_RS08035 or LOKVESSMR4R_RS16185 or LOKVESSMR4R_RS14380.
- Glycyl-L-tyrosine + H2O <-> Glycine + L-tyrosine in the cytoplasm. Hydrolysis of Glycyl-L-tyrosine (EC 3.4.11.23), encoded by LOKVESSMR4R_RS14705 or LOKVESSMR4R_RS08035 or LOKVESSMR4R_RS16185 or LOKVESSMR4R_RS14380.
- Gly-Cys + H2O -> L-cysteine + Glycine in the cytoplasm. Gly-Cys aminopeptidase, encoded by LOKVESSMR4R_RS14705 or LOKVESSMR4R_RS08035 or LOKVESSMR4R_RS16185 or LOKVESSMR4R_RS14380.

Genes: LOKVESSMR4R_RS14705, LOKVESSMR4R_RS08035, LOKVESSMR4R_RS16185, LOKVESSMR4R_RS14380

Subsystem: Peptide metabolism